Vitamin B6 metabolism - Spongiibacter sp. IMCC21906
KEGG pathway spoi00750
Organism: Spongiibacter sp. IMCC21906 (Prokaryotes > Bacteria > other Gammaproteobacteria > Spongiibacter)
Projected from a reference pathway through KEGG orthologs, so not all of it need apply to this organism.
Class: Metabolism > Metabolism of cofactors and vitamins

Pyridoxal phosphate biosynthesis, erythrose-4P => pyridoxal-P (module M00124, complete in this genome)
(1) D-Erythrose 4-phosphate <=> 4-Phospho-D-erythronate. D-Erythrose 4-phosphate + NAD+ + H2O <=> 4-Phospho-D-erythronate + NADH + H+ (R01825, EC 1.2.1.72). Catalysed by D-erythrose 4-phosphate dehydrogenase: IMCC21906_00766.
(2) 4-Phospho-D-erythronate <=> 2-Oxo-3-hydroxy-4-phosphobutanoate. 4-Phospho-D-erythronate + NAD+ <=> 2-Oxo-3-hydroxy-4-phosphobutanoate + NADH + H+ (R04210, EC 1.1.1.290). Catalysed by erythronate-4-phosphate dehydrogenase: IMCC21906_02192.
(3) 2-Oxo-3-hydroxy-4-phosphobutanoate <=> O-Phospho-4-hydroxy-L-threonine. O-Phospho-4-hydroxy-L-threonine + 2-Oxoglutarate <=> 2-Oxo-3-hydroxy-4-phosphobutanoate + L-Glutamate (R05085, EC 2.6.1.52). Catalysed by phosphoserine aminotransferase: IMCC21906_02401.
(4) O-Phospho-4-hydroxy-L-threonine => 2-Amino-3-oxo-4-phosphonooxybutyrate. O-Phospho-4-hydroxy-L-threonine + NAD+ <=> 2-Amino-3-oxo-4-phosphonooxybutyrate + NADH + H+ (R05681, EC 1.1.1.262). Catalysed by 4-hydroxythreonine-4-phosphate dehydrogenase: IMCC21906_01515.
(5) 2-Amino-3-oxo-4-phosphonooxybutyrate => 3-Amino-2-oxopropyl phosphate. 2-Amino-3-oxo-4-phosphonooxybutyrate <=> 3-Amino-2-oxopropyl phosphate + CO2 (R07406, EC 1.1.1.262). Catalysed by 4-hydroxythreonine-4-phosphate dehydrogenase: IMCC21906_01515.
(6) 3-Amino-2-oxopropyl phosphate => Pyridoxine phosphate. 3-Amino-2-oxopropyl phosphate + 1-Deoxy-D-xylulose 5-phosphate <=> Pyridoxine phosphate + Orthophosphate + 2 H2O (R05838, EC 2.6.99.2). Catalysed by pyridoxine 5-phosphate synthase: IMCC21906_02258.
(7) Pyridoxine phosphate => Pyridoxal phosphate. Pyridoxine phosphate + Oxygen <=> Hydrogen peroxide + Pyridoxal phosphate (R00278, EC 1.4.3.5). Catalysed by pyridoxamine 5'-phosphate oxidase: IMCC21906_00027.

Further reactions
* O-Phospho-4-hydroxy-L-threonine => 4-Hydroxy-L-threonine. O-Phospho-4-hydroxy-L-threonine + H2O <=> 4-Hydroxy-L-threonine + Orthophosphate (R05086, EC 4.2.3.1). Catalysed by threonine synthase: IMCC21906_01868.
* Pyridoxine <=> Pyridoxal. Pyridoxine + Oxygen <=> Pyridoxal + Hydrogen peroxide (R01711, EC 1.4.3.5). Catalysed by pyridoxamine 5'-phosphate oxidase: IMCC21906_00027.
* Pyridoxamine phosphate => Pyridoxal phosphate. Pyridoxamine phosphate + H2O + Oxygen <=> Pyridoxal phosphate + Ammonia + Hydrogen peroxide (R00277, EC 1.4.3.5). Catalysed by pyridoxamine 5'-phosphate oxidase: IMCC21906_00027.
* Pyridoxamine <=> Pyridoxal. Pyridoxamine + H2O + Oxygen <=> Pyridoxal + Ammonia + Hydrogen peroxide (R01710, EC 1.4.3.5). Catalysed by pyridoxamine 5'-phosphate oxidase: IMCC21906_00027.

Modules complete in this genome
* Pyridoxal phosphate biosynthesis, erythrose-4P => pyridoxal-P (M00124)
